One subsystem of EMBL GEMs Alteromonas confluentis KCTC 42603, a genome-scale metabolic model of Alteromonas confluentis KCTC 42603: 31 reactions and 27 genes.
The model file names no subsystems; reactions are grouped by the subsystem or pathway that their identifiers have in BiGG, VMH, KEGG or MetaCyc, so a group may be only a fragment of its pathway.

1. Arsenate reductase, EC 1.20.4.1
   Arsenate + 2 Reduced glutathione → Arsenite + Oxidized glutathione + H2O  (cytosol)
   Genes: WP_070127716.1

2. Calcium / sodium antiporter (1:1)
   Calcium [cytosol] + Sodium [periplasm] ⇌ Sodium [cytosol] + Calcium [periplasm]
   Genes: WP_070123910.1 or WP_070126850.1

3. Chloride transport out via proton antiport (2:1) (periplasm)
   H+ [cytosol] + 2 Chloride [periplasm] → 2 Chloride [cytosol] + H+ [periplasm]
   Genes: WP_070124769.1

4. Cobalt (Co+2) transport out via proton antiport (periplasm)
   Co2+ [cytosol] + H+ [periplasm] → H+ [cytosol] + Co2+ [periplasm]
   Genes: WP_070123358.1

5. Cuprous Oxidase (Cu+1), EC 1.16.3
   4 Cu+ + 4 H+ + O2 → 4 Cu2+ + 2 H2O  (periplasm)
   Genes: WP_070125428.1

6. Copper transport in via permease (no H+)
   Cu2+ [periplasm] → Cu2+ [cytosol]

7. Iron (II) transport via ABC system (periplasm)
   ATP [cytosol] + H2O [cytosol] + Fe2+ [periplasm] → ADP [cytosol] + Fe2+ [cytosol] + H+ [cytosol] + Phosphate [cytosol]
   Genes: WP_070126826.1

8. Fe-enterobactin transport via ABC system (periplasm), EC 3.6.3.34
   ATP [cytosol] + H2O [cytosol] + Fe-enterobactin [periplasm] → ADP [cytosol] + Fe-enterobactin [cytosol] + H+ [cytosol] + Phosphate [cytosol]

9. Fe-enterobactin reduction (Fe(III)-unloading)
   2 Fe-enterobactin + Reduced riboflavin → 2 Enterochelin + 2 Fe2+ + 2 H+ + Riboflavin  (cytosol)

10. Enterochelin transport (secretion periplasm)
   Enterochelin [periplasm] + H+ [periplasm] → H+ [cytosol] + Enterochelin [extracellular space]
   Genes: WP_070125516.1

11. Ferroxidase, EC 1.16.3.1
   4 Fe2+ + 4 H+ + O2 → 4 Fe3+ + 2 H2O  (periplasm)
   Genes: WP_070125428.1

12. Magnesium (Mg+2) ABC transporter (ubtake, periplasm), EC 3.6.3.2
   ATP [cytosol] + H2O [cytosol] + Magnesium [periplasm] → ADP [cytosol] + H+ [cytosol] + Magnesium [cytosol] + Phosphate [cytosol]
   Genes: WP_070125848.1

13. Manganese (Mn+2) transport out via proton antiport (periplasm)
   Mn2+ [cytosol] + H+ [periplasm] → H+ [cytosol] + Mn2+ [periplasm]
   Genes: WP_070123358.1

14. Molybdate transport via ABC system (periplasm), EC 3.6.3.29
   ATP [cytosol] + H2O [cytosol] + Molybdate [periplasm] → ADP [cytosol] + H+ [cytosol] + Molybdate [cytosol] + Phosphate [cytosol]
   Genes: WP_070125261.1 and WP_070125262.1

15. Sodium proton antiporter (H:NA is 1.5) (periplasm)
   2 Sodium [cytosol] + 3 H+ [periplasm] → 3 H+ [cytosol] + 2 Sodium [periplasm]
   Genes: WP_070125411.1

16. Sodium proton antiporter (H:NA is 2) (periplasm)
   Sodium [cytosol] + 2 H+ [periplasm] → 2 H+ [cytosol] + Sodium [periplasm]
   Genes: WP_070126571.1

17. Sodium transport out via proton antiport (cytoplasm to periplasm)
   Sodium [cytosol] + H+ [periplasm] → H+ [cytosol] + Sodium [periplasm]
   Genes: WP_070126459.1 or WP_070127673.1 or WP_083273002.1

18. Ammonia reversible transport (periplasm)
   Ammonium [periplasm] ⇌ Ammonium [cytosol]
   Genes: WP_070125818.1 (can also be spontaneous)

19. Nickle (Ni+2) transport out via proton antiport (periplasm)
   Nickel [cytosol] + H+ [periplasm] → H+ [cytosol] + Nickel [periplasm]
   Genes: WP_070123358.1

20. Nitrite transport in via proton symport, reversible (periplasm)
   H+ [periplasm] + Nitrite [periplasm] ⇌ H+ [cytosol] + Nitrite [cytosol]
   Genes: WP_070126945.1

21. O2 transport via diffusion (periplasm)
   O2 [periplasm] ⇌ O2 [cytosol]
   Genes: none (spontaneous)

22. Phosphate transport via ABC system (uptake, periplasm), EC 3.6.3.27
   ATP [cytosol] + H2O [cytosol] + Phosphate [periplasm] → ADP [cytosol] + H+ [cytosol] + 2 Phosphate [cytosol]
   Genes: WP_070123853.1 and WP_070127495.1 and WP_070127497.1 and WP_083273208.1

23. Salmochelin S4 Fe III transport via ABC system periplasm
   ATP [cytosol] + H2O [cytosol] + Salmochelin-S4-Fe-III [periplasm] → ADP [cytosol] + H+ [cytosol] + Phosphate [cytosol] + Salmochelin-S4-Fe-III [cytosol]

24. Salmochelin S4 Fe III reduction Fe III unloading
   Reduced riboflavin + 2 Salmochelin-S4-Fe-III → 2 Fe2+ + 2 H+ + Riboflavin + 2 Salmochelin-S4  (cytosol)

25. Salmochelin S4 transport secretion periplasm
   H+ [periplasm] + Salmochelin-S4 [periplasm] → H+ [cytosol] + Salmochelin-S4 [extracellular space]

26. Sulfate transport via ABC system (periplasm), EC 3.6.3.25
   ATP [cytosol] + H2O [cytosol] + Sulfate [periplasm] → ADP [cytosol] + H+ [cytosol] + Phosphate [cytosol] + Sulfate [cytosol]

27. Zinc (Zn+2) transport out via proton antiport (periplasm)
   Zinc [cytosol] + H+ [periplasm] → H+ [cytosol] + Zinc [periplasm]
   Genes: WP_070123358.1

28. Cadmium (Cd+2) transport out via proton antiport (periplasm)
   Cadmium [cytosol] + H+ [periplasm] → H+ [cytosol] + Cadmium [periplasm]
   Genes: WP_070123358.1

29. Cadmium (+2) transport in via permease (no H+)
   Cadmium [periplasm] → Cadmium [cytosol]

30. Potassium transport in via proton symport (periplasm)
   H+ [periplasm] + Potassium [periplasm] → H+ [cytosol] + Potassium [cytosol]
   Genes: WP_070124308.1 or (WP_070124308.1 and WP_070124310.1) or (WP_070124308.1 and WP_070126993.1) or (WP_070124308.1 and WP_070124310.1 and WP_070126993.1)

31. Potassium transport out via proton antiport (periplasm)
   Potassium [cytosol] + H+ [periplasm] → H+ [cytosol] + Potassium [periplasm]
   Genes: WP_070125633.1 or WP_070127543.1 or WP_083273002.1

Genes: WP_070127716.1, WP_070123910.1, WP_070126850.1, WP_070123358.1, WP_070124769.1, WP_070125428.1, WP_070126826.1, WP_070125516.1, WP_070124308.1, WP_070124310.1, WP_070126993.1, WP_070125633.1, WP_070127543.1, WP_083273002.1, WP_070125848.1, WP_070125261.1, WP_070125262.1, WP_070125411.1, WP_070126571.1, WP_070126459.1, WP_070127673.1, WP_070125818.1, WP_070126945.1, WP_070123853.1, WP_070127495.1, WP_070127497.1, WP_083273208.1

Subsystem: Inorganic Ion Transport and Metabolism